A KEGG organism pathway
Organism: Alicyclobacillus cycloheptanicus (Prokaryotes > Bacteria > Bacilli > Alicyclobacillus)
Genes are placed on KEGG's reference pathway by orthology. The organism may not use every step.

[Reaction sequence 1]
1. Pyruvate + Thiamin diphosphate => 2-(alpha-Hydroxyethyl)thiamine diphosphate. Pyruvate + Thiamin diphosphate <=> 2-(alpha-Hydroxyethyl)thiamine diphosphate + CO2 (R00014, EC 1.2.4.1). Catalysed by pyruvate dehydrogenase E1 component subunit alpha: pdhA (JI721_03525), pdhA (JI721_08770); pyruvate dehydrogenase E1 component subunit beta: JI721_03520, JI721_08765.
2. 2-(alpha-Hydroxyethyl)thiamine diphosphate + Enzyme N6-(lipoyl)lysine <=> [Dihydrolipoyllysine-residue acetyltransferase] S-acetyldihydrolipoyllysine + Thiamin diphosphate (R03270, EC 1.2.4.1). Catalysed by pyruvate dehydrogenase E1 component subunit alpha: pdhA; pyruvate dehydrogenase E1 component subunit beta: JI721_03520, JI721_08765.
3. [Dihydrolipoyllysine-residue acetyltransferase] S-acetyldihydrolipoyllysine <=> Acetyl-CoA + Enzyme N6-(dihydrolipoyl)lysine. Acetyl-CoA + Enzyme N6-(dihydrolipoyl)lysine <=> CoA + [Dihydrolipoyllysine-residue acetyltransferase] S-acetyldihydrolipoyllysine (R02569, EC 2.3.1.12). Catalysed by pyruvate dehydrogenase E2 component (dihydrolipoyllysine-residue acetyltransferase): JI721_03515, JI721_04670, JI721_08760.
* Alternative to steps 1-3: Pyruvate => Acetyl-CoA. Pyruvate + CoA + NAD+ <=> Acetyl-CoA + CO2 + NADH + H+ (R00209, EC 1.2.1.104). Catalysed by pyruvate dehydrogenase E1 component subunit alpha: pdhA; pyruvate dehydrogenase E1 component subunit beta: JI721_03520, JI721_08765; dihydrolipoyl dehydrogenase: lpdA (JI721_08755), lpdA (JI721_15845); pyruvate dehydrogenase E2 component (dihydrolipoyllysine-residue acetyltransferase): JI721_03515, JI721_04670, JI721_08760. Alternatively: 2 Reduced ferredoxin + Acetyl-CoA + CO2 + 2 H+ <=> 2 Oxidized ferredoxin + Pyruvate + CoA (R01196, EC 1.2.7.11). Catalysed by 2-oxoglutarate/2-oxoacid ferredoxin oxidoreductase subunit alpha: JI721_01990, JI721_02005, JI721_10375; 2-oxoglutarate/2-oxoacid ferredoxin oxidoreductase subunit beta: JI721_01985, JI721_02010, JI721_10385.
4. Enzyme N6-(dihydrolipoyl)lysine <=> Enzyme N6-(lipoyl)lysine. Enzyme N6-(dihydrolipoyl)lysine + NAD+ <=> Enzyme N6-(lipoyl)lysine + NADH + H+ (R07618, EC 1.8.1.4). Catalysed by dihydrolipoyl dehydrogenase: lpdA.

[Further reactions]
* Pyruvate <=> Phosphoenolpyruvate. ATP + Pyruvate + Orthophosphate <=> AMP + Phosphoenolpyruvate + Diphosphate (R00206, EC 2.7.9.1). Catalysed by pyruvate, orthophosphate dikinase: JI721_13880.
* Oxaloacetate <=> (S)-Malate. (S)-Malate + NAD+ <=> Oxaloacetate + NADH + H+ (R00342, EC 1.1.1.37). Catalysed by malate dehydrogenase: mdh (JI721_03255).
* Phosphoenolpyruvate => Pyruvate. ATP + Pyruvate <=> ADP + Phosphoenolpyruvate (R00200, EC 2.7.1.40). Catalysed by pyruvate kinase: pyk (JI721_03280).
* Acetate <=> Acetyl adenylate. ATP + Acetate <=> Diphosphate + Acetyl adenylate (R00316, EC 6.2.1.1). Catalysed by acetyl-CoA synthetase: JI721_04880, acs (JI721_07200), JI721_10000, acs (JI721_16940).
* Acetyl adenylate <=> Acetyl-CoA. Acetyl adenylate + CoA <=> AMP + Acetyl-CoA (R00236, EC 6.2.1.1). Catalysed by acetyl-CoA synthetase: JI721_04880, acs, JI721_10000.
* Acetyl-CoA => Acetoacetyl-CoA. 2 Acetyl-CoA <=> CoA + Acetoacetyl-CoA (R00238, EC 2.3.1.9). Catalysed by acetyl-CoA C-acetyltransferase: JI721_05665, JI721_05845, JI721_10905.
* Acetyl-CoA => (S)-Malate. (S)-Malate + CoA <=> Acetyl-CoA + H2O + Glyoxylate (R00472, EC 2.3.3.9). Catalysed by malate synthase: aceB (JI721_11770).
* (S)-Malate <=> Pyruvate. (S)-Malate + NAD+ <=> Pyruvate + CO2 + NADH + H+ (R00214, EC 1.1.1.38). Catalysed by malate dehydrogenase (oxaloacetate-decarboxylating): JI721_03305.
* Pyruvate => Oxaloacetate. ATP + Pyruvate + HCO3- <=> ADP + Orthophosphate + Oxaloacetate (R00344, EC 6.4.1.1). Catalysed by pyruvate carboxylase: JI721_10850.
* Acetate <=> Acetyl-CoA. Succinyl-CoA + Acetate <=> Acetyl-CoA + Succinate (R10343, EC 2.8.3.18). Catalysed by succinyl-CoA:acetate CoA-transferase: JI721_12305.
* Acetyl-CoA => Malonyl-CoA. ATP + Acetyl-CoA + HCO3- <=> ADP + Orthophosphate + Malonyl-CoA (R00742, EC 6.4.1.2). Catalysed by acetyl-CoA carboxylase, biotin carboxylase subunit: JI721_01145, accC (JI721_15565); acetyl-CoA carboxylase carboxyl transferase subunit alpha: JI721_03290; acetyl-CoA carboxylase carboxyl transferase subunit beta: JI721_03295; acetyl-CoA carboxylase biotin carboxyl carrier protein: JI721_01140, accB (JI721_15560).
* Acetyl-CoA => alpha-Isopropylmalate. alpha-Isopropylmalate + CoA <=> Acetyl-CoA + 3-Methyl-2-oxobutanoic acid + H2O (R01213, EC 2.3.3.13). Catalysed by 2-isopropylmalate synthase: JI721_02250, JI721_14170.
* (R)-Lactate => Pyruvate. (R)-Lactate + 2 Ferricytochrome c <=> Pyruvate + 2 Ferrocytochrome c + 2 H+ (R00197, EC 1.1.2.4). Catalysed by D-lactate dehydrogenase (cytochrome): JI721_01455, JI721_11405.
* Oxaloacetate <=> Phosphoenolpyruvate. ATP + Oxaloacetate <=> ADP + Phosphoenolpyruvate + CO2 (R00341, EC 4.1.1.49). Catalysed by phosphoenolpyruvate carboxykinase (ATP): JI721_13275.
* Phosphoenolpyruvate => Pyruvate. Nucleoside triphosphate + Pyruvate <=> NDP + Phosphoenolpyruvate (R02320, EC 2.7.1.40). Catalysed by pyruvate kinase: pyk.
* (S)-Malate <=> Fumarate. (S)-Malate <=> Fumarate + H2O (R01082, EC 4.2.1.2). Catalysed by fumarate hydratase, class I: JI721_09255; fumarate hydratase subunit alpha: JI721_01580; fumarate hydratase subunit beta: JI721_01575.
* (S)-Malate <=> Oxaloacetate. (S)-Malate + FAD <=> Oxaloacetate + FADH2 (R01257, EC 1.1.5.4). Catalysed by malate dehydrogenase (quinone): JI721_10845.
* (S)-Lactate => Acetate. (S)-Lactate + Oxygen <=> Acetate + CO2 + H2O (R00319, EC 1.13.12.4). Catalysed by lactate 2-monooxygenase: JI721_13020.
* Acetaldehyde <=> Acetate. Acetaldehyde + NAD+ + H2O <=> Acetate + NADH + H+ (R00710, EC 1.2.1.3). Catalysed by aldehyde dehydrogenase (NAD+): JI721_09560.
* Ethanol <=> Acetaldehyde. Ethanol + NAD+ <=> Acetaldehyde + NADH + H+ (R00754, EC 1.1.1.1). Catalysed by alcohol dehydrogenase: JI721_10315; alcohol dehydrogenase, propanol-preferring: JI721_09565, JI721_10315.
* Methylglyoxal <=> (S)-Lactaldehyde. (S)-Lactaldehyde + NADP+ <=> Methylglyoxal + NADPH + H+ (R02260, EC 1.1.1.283). Catalysed by methylglyoxal/glyoxal reductase: JI721_08155.

[Compounds on the reference map, across all species]
Pyruvate; Acetyl-CoA; Acetate; Oxaloacetate; Succinate; Formate; Thiamin diphosphate; Phosphoenolpyruvate; Malonyl-CoA; Acetaldehyde; Fumarate; (S)-Malate; (S)-Lactate; Acetyl phosphate; (R)-Lactate; Acetoacetyl-CoA; (S)-Lactaldehyde; Ethanol; Methylglyoxal; (R)-Lactaldehyde; (R)-2-Hydroxybutane-1,2,4-tricarboxylate; (R)-2-Ethylmalate; alpha-Isopropylmalate; Acetylenedicarboxylate; (R)-S-Lactoylglutathione; 2-Hydroxyethylenedicarboxylate; 2-(alpha-Hydroxyethyl)thiamine diphosphate; Acetyl adenylate; 2-Propylmalate; Enzyme N6-(lipoyl)lysine; Enzyme N6-(dihydrolipoyl)lysine; [Dihydrolipoyllysine-residue acetyltransferase] S-acetyldihydrolipoyllysine

This pathway is Pyruvate metabolism - Alicyclobacillus cycloheptanicus.
KEGG pathway acyc00620
Class: Metabolism > Carbohydrate metabolism

[Modules complete in this genome]
* Pyruvate oxidation, pyruvate => acetyl-CoA (M00307)

[Related pathways]
* Glycolysis / Gluconeogenesis; Citrate cycle (TCA cycle); Fatty acid biosynthesis; Alanine, aspartate and glutamate metabolism; Glycine, serine and threonine metabolism; Valine, leucine and isoleucine biosynthesis; Lysine biosynthesis; Glyoxylate and dicarboxylate metabolism; Propanoate metabolism; Butanoate metabolism; Nicotinate and nicotinamide metabolism
